Organism: Carnobacterium alterfunditum. Proteins placed by automatic annotation (unreviewed entries).

Sub-pathway: D-fructose 6-phosphate from N-acetylneuraminate
Step 3 of 5: N-acylglucosamine-6-phosphate 2-epimerase (EC 5.1.3.9). Genes: nanE (SAMN05878443_2099, A0A1N6HVE7)
  an N-acyl-D-glucosamine 6-phosphate = an N-acyl-D-mannosamine 6-phosphate [RHEA:23932]
Step 5 of 5: glucosamine-6-phosphate deaminase (EC 3.5.99.6). Genes: nagB (SAMN05878443_0723, A0A1N6FNB0)
  alpha-D-glucosamine 6-phosphate + H2O = beta-D-fructose 6-phosphate + NH4(+) [RHEA:12172]

Pathway: N-acetylneuraminate degradation (amino-sugar metabolism) in Carnobacterium alterfunditum.
